MapMan bin: Photosynthesis > photophosphorylation > photosystem II > photosynthetic acclimation > non-photochemical quenching (NPQ) > qH-type antenna quenching > NPQ-regulatory lipocalin (LCNP)
Species: Avicennia marina
Database: MapMan bin assignment (PLAZA 5.0)
Identifier: 1.1.1.5.3.2.1
Parent bin: Photosynthesis > photophosphorylation > photosystem II > photosynthetic acclimation > non-photochemical quenching (NPQ) > qH-type antenna quenching

Genes assigned to this bin (1):
- MSTRG.6906
